1-deoxy-D-xylulose 5-phosphate biosynthesis in Streptomyces boncukensis

Class: Metabolic intermediate biosynthesis. Proteins placed by automatic annotation (unreviewed entries).

Sub-pathway: 1-deoxy-D-xylulose 5-phosphate from D-glyceraldehyde 3-phosphate and pyruvate
Step 1 of 1: 1-deoxy-D-xylulose-5-phosphate synthase (EC 2.2.1.7). Genes: dxs (G5C65_01485, A0A6G4WR05), dxs (G5C65_10320, A0A6G4WUR6), dxs (G5C65_08645, A0A6G4WVC4), dxs (G5C65_16280, A0A6G4WX75)
  D-glyceraldehyde 3-phosphate + pyruvate + H(+) = 1-deoxy-D-xylulose 5-phosphate + CO2 [RHEA:12605]
